Carbohydrate-active enzymes of one genome, by CAZy family (locus or protein name [GenBank protein]).
Glycoside Hydrolases (GH) in 74 proteins; GlycosylTransferases (GT) in 38 proteins; Carbohydrate Esterases (CE) in 3 proteins; Auxiliary Activitys (AA) in 2 proteins; Carbohydrate-Binding Modules (CBM) in 27 proteins

GH1 (2): Vc3S01_A0241 (BglA) [ARR08214.1]; Vc3S01_A0098 (BglB) [ARR08071.1]
GH2 (2): Vc3S01_0690 (EbgA) [ARR05452.1]; Vc3S01_A1685 (ManB) [ARR09658.1]
GH3 (4): Vc3S01_A0115 (BglX) [ARR08088.1]; Vc3S01_2696 (NagZ) [ARR07455.1]; Vc3S01_1452 (BglX) [ARR06214.1]; Vc3S01_A2012 (BglX) [ARR09985.1]
GH4 (3): Vc3S01_0839 (MelA) [ARR05601.1]; Vc3S01_0452 (CelF) [ARR05216.1]; Vc3S01_A1987 (CelF) [ARR09960.1]
GH8 (1): Vc3S01_2439 [ARR07201.1]
GH9 (1): Vc3S01_0599 [ARR05361.1]
GH13 (6): Vc3S01_A0572 (AmyA) [ARR08545.1]; Vc3S01_A1185 (AmyA) [ARR09158.1]; Vc3S01_A1859 (AmyA) [ARR09832.1]; Vc3S01_A1898 [ARR09871.1]; Vc3S01_2535 (TreC) [ARR07296.1]; Vc3S01_A1944 [ARR09917.1]
GH16 (1): Vc3S01_A0111 [ARR08084.1]
GH18 (1): Vc3S01_A1469 [ARR09442.1]
GH18+CBM5 (1): Vc3S01_A0087 [ARR08060.1]
GH18+CBM73 (1): Vc3S01_A1208 [ARR09181.1]
GH19+CBM5 (1): Vc3S01_2618 [ARR07379.1]
GH20 (3): Vc3S01_2492 [ARR07254.1]; Vc3S01_A1532 [ARR09505.1]; Vc3S01_0597 [ARR05359.1]
GH23 (7): Vc3S01_2690 (SlT) [ARR07449.1]; Vc3S01_0461 (MltC) [ARR05223.1]; Vc3S01_A0313 [ARR08286.1]; Vc3S01_0706 (MltC) [ARR05468.1]; Vc3S01_2103 [ARR06865.1]; Vc3S01_2583 [ARR07344.1]; Vc3S01_2685 [ARR07444.1]
GH23+CBM50+CBM50+CBM50 (1): Vc3S01_0802 (MltD) [ARR05564.1]
GH36 (1): Vc3S01_2029 (GalA) [ARR06791.1]
GH38 (2): Vc3S01_A1945 [ARR09918.1]; Vc3S01_1760 (MngB) [ARR06522.1]
GH42 (1): Vc3S01_A0836 (BgaB) [ARR08809.1]
GH53 (2): Vc3S01_A0835 [ARR08808.1]; Vc3S01_A0829 [ARR08802.1]
GH63 (2): Vc3S01_0686 (YgjK) [ARR05448.1]; Vc3S01_A0152 [ARR08125.1]
GH73 (1): Vc3S01_2465 (FlgJ) [ARR07227.1]
GH77 (1): Vc3S01_A1862 (MalQ) [ARR09835.1]
GH92 (5): Vc3S01_A1760 [ARR09733.1]; Vc3S01_A1761 [ARR09734.1]; Vc3S01_A1762 [ARR09735.1]; Vc3S01_A1763 [ARR09736.1]; Vc3S01_A1759 [ARR09732.1]
GH94 (2): Vc3S01_0596 [ARR05358.1]; Vc3S01_1446 [ARR06208.1]
GH102 (1): Vc3S01_0731 (MltA) [ARR05493.1]
GH103 (1): Vc3S01_2367 (MltB) [ARR07129.1]
GH108 (1): Vc3S01_A0677 [ARR08650.1]
GH149 (1): Vc3S01_A0109 [ARR08082.1]
GH192 (1): Vc3S01_1443 [ARR06205.1]
GHnc (10): Vc3S01_2350 [ARR07112.1]; Vc3S01_2348 [ARR07110.1]; Vc3S01_p10054 (Virb1) [ARR10084.1]; Vc3S01_0548 [ARR05310.1]; Vc3S01_1025 [ARR05787.1]; Vc3S01_1666 (BaX) [ARR06428.1]; Vc3S01_p30101 [ARR10443.1]; Vc3S01_p40111 (Virb1) (fragment) [ARR10597.1]; Vc3S01_2526 (RlpA) [ARR07287.1]; Vc3S01_1098 [ARR05860.1]
GT1 (1): Vc3S01_2853 [ARR07612.1]
GT2 (13): Vc3S01_1977 [ARR06739.1]; Vc3S01_A1961 [ARR09934.1]; Vc3S01_2441 (BcsA) [ARR07203.1]; Vc3S01_1733 [ARR06495.1]; Vc3S01_1171 [ARR05933.1]; Vc3S01_2970 [ARR07729.1]; Vc3S01_2976 [ARR07735.1]; Vc3S01_2997 [ARR07756.1]; Vc3S01_2965 [ARR07724.1]; Vc3S01_2966 [ARR07725.1]; Vc3S01_2983 [ARR07742.1]; Vc3S01_2975 [ARR07734.1]; Vc3S01_3001 [ARR07760.1]
GT4 (9): Vc3S01_A0527 [ARR08500.1]; Vc3S01_1732 [ARR06494.1]; Vc3S01_2995 [ARR07754.1]; Vc3S01_1726 [ARR06488.1]; Vc3S01_2964 [ARR07723.1]; Vc3S01_A0524 [ARR08497.1]; Vc3S01_1725 [ARR06487.1]; Vc3S01_3002 [ARR07761.1]; Vc3S01_1727 [ARR06489.1]
GT5 (1): Vc3S01_2224 (GlgA) [ARR06986.1]
GT9 (2): Vc3S01_3000 (OpsX) [ARR07759.1]; Vc3S01_2994 (WaaF) [ARR07753.1]
GT19 (1): Vc3S01_0793 (LpxB) [ARR05555.1]
GT28 (1): Vc3S01_2777 (MurG) [ARR07536.1]
GT30 (1): Vc3S01_2996 (KdtA) [ARR07755.1]
GT35 (1): Vc3S01_A1863 (GlgP) [ARR09836.1]
GT51 (3): Vc3S01_A1860 (MtgA) [ARR09833.1]; Vc3S01_0586 (MrcB) [ARR05348.1]; Vc3S01_0315 (MrcA) [ARR05083.1]
GT119 (3): Vc3S01_2778 (FtsW) [ARR07537.1]; Vc3S01_2525 [ARR07286.1]; Vc3S01_A0013 [ARR07986.1]
GT121 (1): Vc3S01_1729 [ARR06491.1]
GTnc (1): Vc3S01_1730 [ARR06492.1]
CE4+CBM12+CBM12 (1): Vc3S01_0448 [ARR05212.1]
CE9 (1): Vc3S01_2415 (NagA) [ARR07177.1]
CE11 (1): Vc3S01_2772 (LpxC) [ARR07531.1]
AA10+CBM5 (2): Vc3S01_A0137 (CpbD) [ARR08110.1]; Vc3S01_1786 (CpbD) [ARR06548.1]
CBM5 (2): Vc3S01_A0497 [ARR08470.1]; Vc3S01_1770 [ARR06532.1]
CBM5+CBM5 (1): Vc3S01_1771 [ARR06533.1]
CBM5+CBM73 (1): Vc3S01_1596 [ARR06358.1]
CBM5+CBM73+GH18 (1): Vc3S01_0760 [ARR05522.1]
CBM5+GH18+CBM5 (1): Vc3S01_A1047 [ARR09020.1]
CBM13 (1): Vc3S01_A1422 [ARR09395.1]
CBM32 (1): Vc3S01_0071 [ARR04849.1]
CBM34+GH13 (1): Vc3S01_1069 (MalZ) [ARR05831.1]
CBM41+CBM48+GH13 (1): Vc3S01_A1896 [ARR09869.1]
CBM48+GH13 (2): Vc3S01_A1861 (GlgB) [ARR09834.1]; Vc3S01_A1903 (TreX) [ARR09876.1]
CBM50 (2): Vc3S01_3173 [ARR07930.1]; Vc3S01_0531 (NlpD) [ARR05293.1]
CBM50+CBM50+CBM50 (1): Vc3S01_0249 (AmiA) [ARR05017.1]
CBM69 (1): Vc3S01_A1899 [ARR09872.1]
CBM73+GH18 (1): Vc3S01_A0967 [ARR08940.1]

This is Vibrio campbellii 20130629003S01.